SCNM1
Organism: Homo sapiens
Evidence: text mining, prediction, high-throughput screens or automatic expansion of pathway diagrams; not curated as such by hand
Identifier: Q9BWG6
Protein name: Sodium channel modifier 1

Text-mined or predicted regulation:
1. TP53 (Cellular tumor antigen p53) regulates transcription of SCNM1 [PAZAR, DoRothEA confidence D; PMID 21394211]
2. Transcription factors without a cited paper, each regulates transcription of SCNM1: ELF1, ELK4, SIX5 [ENCODE-proximal]; ETS1 [ENCODE-proximal, PAZAR, DoRothEA confidence D]; NR2C2 [JASPAR, ReMap, DoRothEA confidence C]; SPI1 [PAZAR, DoRothEA confidence D]; THAP11 [ReMap, DoRothEA confidence D]